One subsystem of AGORA2 Bacillus nealsonii AAU1, a genome-scale metabolic model of Bacillus nealsonii AAU1, version 2.01: 4 reactions and 5 genes.

1. Cystathionine Gamma-Lyase, EC 4.4.1.1
   H2O + selenomethionine <-> 2-Oxobutanoate + Methaneselenol + Ammonium  (cytosol)
   Genes: 1202533.3.2370.peg

2. Se-Adenosylselenohomocysteine Hydrolase, EC 3.3.1.1
   H2O + Se-Adenosylselenohomocysteine -> Adenosine + Selenohomocysteine  (cytosol)
   Genes: g.31084.CDS.4731 or g.31084.CDS.2998

3. Selanocystathionine Beta-Synthase, EC 4.2.1.22
   Selenohomocysteine + L-serine -> H2O + Selenocystathionine  (cytosol)
   Genes: g.31084.CDS.2503

4. Selenophosphate Synthase, EC 2.7.9.3
   ATP + H2O + Selenide -> AMP + phosphate + Selenophosphate  (cytosol)
   Genes: g.31084.CDS.2428

Subsystem: Selenoamino acid metabolism